A KEGG organism pathway
Organism: Ectothiorhodospira sp. BSL-9 (Prokaryotes > Bacteria > other Gammaproteobacteria > Ectothiorhodospira)
The steps and any description are KEGG's general ones. This genome's genes are matched to them by orthology.

[Reaction sequence 1 (genes listed for only part of it)]
1) L-Aspartate => 4-Phospho-L-aspartate. ATP + L-Aspartate <=> ADP + 4-Phospho-L-aspartate (R00480, EC 2.7.2.4). Catalysed by aspartate kinase: ECTOBSL9_2498.
2) 4-Phospho-L-aspartate => L-Aspartate 4-semialdehyde. L-Aspartate 4-semialdehyde + Orthophosphate + NADP+ <=> 4-Phospho-L-aspartate + NADPH + H+ (R02291, EC 1.2.1.11). Catalysed by aspartate-semialdehyde dehydrogenase: ECTOBSL9_2069.
3) L-Aspartate 4-semialdehyde <=> L-Homoserine. L-Homoserine + NAD+ <=> L-Aspartate 4-semialdehyde + NADH + H+ (R01773, EC 1.1.1.3). Catalysed by homoserine dehydrogenase: ECTOBSL9_2646. Alternatively: L-Homoserine + NADP+ <=> L-Aspartate 4-semialdehyde + NADPH + H+ (R01775, EC 1.1.1.3). Catalysed by homoserine dehydrogenase: ECTOBSL9_2646.
4) L-Homoserine <=> O-Succinyl-L-homoserine. Succinyl-CoA + L-Homoserine <=> CoA + O-Succinyl-L-homoserine (R01777, EC 2.3.1.46). Catalysed by homoserine O-succinyltransferase/O-acetyltransferase: ECTOBSL9_1263.
5) O-Succinyl-L-homoserine => L-Cystathionine. Reaction R03260. No gene is listed for this step.
6) From the product of step 3: L-Homoserine => O-Phospho-L-homoserine. Reaction R01771. No gene is listed for this step.
7) O-Phospho-L-homoserine => L-Cystathionine. Reaction R13363. No gene is listed for this step.
8) L-Cystathionine => L-Homocysteine. Reaction R01286. No gene is listed for this step.
9) L-Homocysteine => L-Methionine. 5-Methyltetrahydrofolate + L-Homocysteine <=> Tetrahydrofolate + L-Methionine (R00946, EC 2.1.1.13). Catalysed by 5-methyltetrahydrofolate--homocysteine methyltransferase: ECTOBSL9_1485. Alternatively: 5-Methyltetrahydropteroyltri-L-glutamate + L-Homocysteine <=> Tetrahydropteroyltri-L-glutamate + L-Methionine (R04405, EC 2.1.1.14). Catalysed by 5-methyltetrahydropteroyltriglutamate--homocysteine methyltransferase: ECTOBSL9_2924.

[Reaction sequence 2 (genes listed for only part of it)]
1) L-Methionine => S-Adenosyl-L-methionine. Orthophosphate + Diphosphate + S-Adenosyl-L-methionine <=> ATP + L-Methionine + H2O (R00177, EC 2.5.1.6). Catalysed by S-adenosylmethionine synthetase: ECTOBSL9_2474.
2) S-Adenosyl-L-methionine => S-Adenosyl-L-homocysteine. S-Adenosyl-L-methionine + DNA cytosine <=> S-Adenosyl-L-homocysteine + 5-Methylcytosine in DNA (R04858, EC 2.1.1.37). Catalysed by DNA (cytosine-5)-methyltransferase 1: ECTOBSL9_2026.
3) S-Adenosyl-L-homocysteine => L-Homocysteine. S-Adenosyl-L-homocysteine + H2O <=> Adenosine + L-Homocysteine (R00192, EC 3.13.2.1). Catalysed by adenosylhomocysteinase: ECTOBSL9_0783.
4) L-Serine + L-Homocysteine => L-Cystathionine. Reaction R01290. No gene is listed for this step.

[Further reactions]
S-Adenosylmethioninamine => 5'-Methylthioadenosine. S-Adenosylmethioninamine + Putrescine <=> 5'-Methylthioadenosine + Spermidine (R01920, EC 2.5.1.16). Catalysed by spermidine synthase: ECTOBSL9_2361.
5'-Methylthioadenosine => S-Methyl-5-thio-D-ribose 1-phosphate. 5'-Methylthioadenosine + Orthophosphate <=> Adenine + S-Methyl-5-thio-D-ribose 1-phosphate (R01402, EC 2.4.2.28). Catalysed by purine-nucleoside/S-methyl-5'-thioadenosine phosphorylase / adenosine deaminase: ECTOBSL9_1431.
S-Methyl-5-thio-D-ribose 1-phosphate <=> S-Methyl-5-thio-D-ribulose 1-phosphate (R04420, EC 5.3.1.23). Catalysed by methylthioribose-1-phosphate isomerase: ECTOBSL9_2964.
S-Methyl-5-thio-D-ribulose 1-phosphate => 2,3-Diketo-5-methylthiopentyl-1-phosphate. S-Methyl-5-thio-D-ribulose 1-phosphate <=> 2,3-Diketo-5-methylthiopentyl-1-phosphate + H2O (R07392, EC 4.2.1.109). Catalysed by methylthioribulose-1-phosphate dehydratase: ECTOBSL9_0608.
2,3-Diketo-5-methylthiopentyl-1-phosphate => 1,2-Dihydroxy-5-(methylthio)pent-1-en-3-one. 2,3-Diketo-5-methylthiopentyl-1-phosphate + H2O <=> 1,2-Dihydroxy-5-(methylthio)pent-1-en-3-one + Orthophosphate (R07395, EC 3.1.3.77). Catalysed by enolase-phosphatase E1: ECTOBSL9_0609.
L-Serine <=> O-Acetyl-L-serine. L-Serine + Acetyl-CoA <=> O-Acetyl-L-serine + CoA (R00586, EC 2.3.1.30). Catalysed by serine O-acetyltransferase: ECTOBSL9_3196.
Methanethiol => L-Methionine. O-Acetyl-L-homoserine + Methanethiol <=> L-Methionine + Acetate (R00651, EC 2.5.1.49). Catalysed by O-acetylhomoserine (thiol)-lyase: ECTOBSL9_1291.
5'-Methylthioadenosine => 5'-S-Methyl-5'-thioinosine. 5'-Methylthioadenosine + H2O <=> 5'-S-Methyl-5'-thioinosine + Ammonia (R09660, EC 3.5.4.31). Catalysed by 5-methylthioadenosine/S-adenosylhomocysteine deaminase: ECTOBSL9_2965.
5'-S-Methyl-5'-thioinosine => S-Methyl-5-thio-D-ribose 1-phosphate. 5'-S-Methyl-5'-thioinosine + Orthophosphate <=> Hypoxanthine + S-Methyl-5-thio-D-ribose 1-phosphate (R09668, EC 2.4.2.44). Catalysed by 5'-methylthioinosine phosphorylase: ECTOBSL9_2897.
S-Inosyl-L-homocysteine => S-Adenosyl-L-homocysteine. S-Adenosyl-L-homocysteine + H2O <=> S-Inosyl-L-homocysteine + Ammonia (R00193, EC 3.5.4.28). Catalysed by 5-methylthioadenosine/S-adenosylhomocysteine deaminase: ECTOBSL9_2965.
L-Homoserine => O-Acetyl-L-homoserine. Acetyl-CoA + L-Homoserine <=> CoA + O-Acetyl-L-homoserine (R01776, EC 2.3.1.31). Catalysed by homoserine O-succinyltransferase/O-acetyltransferase: ECTOBSL9_1263.
O-Acetyl-L-homoserine => L-Homocysteine. O-Acetyl-L-homoserine + Hydrogen sulfide <=> L-Homocysteine + Acetate (R01287, EC 2.5.1.49). Catalysed by O-acetylhomoserine (thiol)-lyase: ECTOBSL9_1291.
O-Acetyl-L-homoserine => L-Homocysteine. O-Acetyl-L-homoserine + Thiosulfate + Thioredoxin + H+ <=> L-Homocysteine + Sulfite + Thioredoxin disulfide + Acetate (R02026). Catalysed by O-acetylhomoserine (thiol)-lyase: ECTOBSL9_1291.
2-Oxobutanoate <=> (S)-2-Aminobutanoate. (S)-2-Aminobutanoate + 2-Oxoglutarate <=> 2-Oxobutanoate + L-Glutamate (R10991, EC 2.6.1.42). Catalysed by branched-chain amino acid aminotransferase: ECTOBSL9_0480.
(S)-2-Aminobutanoate => gamma-L-Glutamyl-L-2-aminobutyrate. ATP + L-Glutamate + (S)-2-Aminobutanoate <=> ADP + Orthophosphate + gamma-L-Glutamyl-L-2-aminobutyrate (R10993, EC 6.3.2.2). Catalysed by glutamate---cysteine ligase: ECTOBSL9_1510.
gamma-L-Glutamyl-L-2-aminobutyrate => Ophthalmate. ATP + gamma-L-Glutamyl-L-2-aminobutyrate + Glycine <=> ADP + Orthophosphate + Ophthalmate (R10994, EC 6.3.2.3). Catalysed by glutathione synthase: ECTOBSL9_1221.
O-Succinyl-L-homoserine => L-Homocysteine. O-Succinyl-L-homoserine + Hydrogen sulfide <=> L-Homocysteine + Succinate (R01288, EC 2.5.1.-). Catalysed by O-succinylhomoserine sulfhydrylase: ECTOBSL9_1936.
3-Sulfino-L-alanine => 3-Sulfinylpyruvate. 3-Sulfino-L-alanine + 2-Oxoglutarate <=> 3-Sulfinylpyruvate + L-Glutamate (R02619, EC 2.6.1.1). Catalysed by aspartate aminotransferase: ECTOBSL9_2579.
Mercaptopyruvate => 3-Mercaptolactate. 3-Mercaptolactate + NAD+ <=> Mercaptopyruvate + NADH + H+ (R03104, EC 1.1.1.27). Catalysed by L-lactate dehydrogenase: ECTOBSL9_2871.
Mercaptopyruvate => Pyruvate. Mercaptopyruvate + Thioredoxin <=> Hydrogen sulfide + Pyruvate + Thioredoxin disulfide (R03105, EC 2.8.1.2). Catalysed by thiosulfate/3-mercaptopyruvate sulfurtransferase: ECTOBSL9_2405.
L-Cysteine <=> Mercaptopyruvate. L-Cysteine + 2-Oxoglutarate <=> Mercaptopyruvate + Glutamate (R00896, EC 2.6.1.1). Catalysed by aspartate aminotransferase: ECTOBSL9_2579.
L-Cysteate <=> 3-Sulfopyruvate. L-Cysteate + 2-Oxoglutarate <=> 3-Sulfopyruvate + L-Glutamate (R02433, EC 2.6.1.1). Catalysed by aspartate aminotransferase: ECTOBSL9_2579.
O-Phospho-L-serine <=> 3-Phosphonooxypyruvate. O-Phospho-L-serine + 2-Oxoglutarate <=> 3-Phosphonooxypyruvate + L-Glutamate (R04173, EC 2.6.1.52). Catalysed by phosphoserine aminotransferase: ECTOBSL9_2962.
3-Phosphonooxypyruvate <=> 3-Phospho-D-glycerate. 3-Phospho-D-glycerate + NAD+ <=> 3-Phosphonooxypyruvate + NADH + H+ (R01513, EC 1.1.1.95). Catalysed by D-3-phosphoglycerate dehydrogenase / 2-oxoglutarate reductase: ECTOBSL9_2961.
O-Acetyl-L-serine => S-Sulfo-L-cysteine. O-Acetyl-L-serine + Thiosulfate <=> S-Sulfo-L-cysteine + Acetate (R03132, EC 2.5.1.144). Catalysed by S-sulfo-L-cysteine synthase (O-acetyl-L-serine-dependent): ECTOBSL9_2426.
L-Methionine S-oxide => L-Methionine. L-Methionine + Thioredoxin disulfide + H2O <=> L-Methionine S-oxide + Thioredoxin (R02025, EC 1.8.4.14). Catalysed by L-methionine (R)-S-oxide reductase: ECTOBSL9_0679.
(2R)-3-Sulfolactate <=> 3-Sulfopyruvate. (2R)-3-Sulfolactate + NAD+ <=> 3-Sulfopyruvate + NADH + H+ (R07136, EC 1.1.1.37). Catalysed by malate dehydrogenase: ECTOBSL9_0512.

[Compounds on the reference map, across all species]
S-Adenosyl-L-methionine; S-Adenosyl-L-homocysteine; Pyruvate; L-Alanine; L-Aspartate; Glutathione; Sulfate; L-Serine; L-Methionine; Sulfite; L-Cysteine; 2-Oxobutanoate; L-Homocysteine; 5'-Methylthioadenosine; 3-Phospho-D-glycerate; L-Homoserine; Hydrogen sulfide; Methanethiol; L-Aspartate 4-semialdehyde; L-Cystine; L-Cysteate; 3-Sulfino-L-alanine; D-Cysteine; Mercaptopyruvate; O-Acetyl-L-serine; O-Phospho-L-serine; O-Acetyl-L-homoserine; O-Succinyl-L-homoserine; S-Adenosylmethioninamine; 4-Methylthio-2-oxobutanoic acid; 1-Aminocyclopropane-1-carboxylate; L-Homocystine; Thiocysteine; Dehydroalanine; L-Cystathionine; (S)-2-Aminobutanoate; L-Methionine S-oxide; 4-Phospho-L-aspartate; 5-Methylthio-D-ribose; N-Formylmethionine; 3-Phosphonooxypyruvate; S-Inosyl-L-homocysteine; S-Ribosyl-L-homocysteine; S-Methyl-5-thio-D-ribose 1-phosphate; S-Methyl-5-thio-D-ribulose 1-phosphate; Nicotianamine; Aminoacyl-L-methionine; S-Glutathionyl-L-cysteine; 3-Sulfinylpyruvate; 3-Sulfopyruvate; 3-Mercaptolactate; S-Sulfo-L-cysteine; Ethylene; 3-(Methylthio)propanoate; Sulfur dioxide; 1-Deoxy-D-xylulose 5-phosphate; HSO3-; (S)-3-Sulfolactate; (2R)-3-Sulfolactate; 1,2-Dihydroxy-5-(methylthio)pent-1-en-3-one; 2,3-Diketo-5-methylthiopentyl-1-phosphate; 2-Hydroxy-3-keto-5-methylthiopentenyl-1-phosphate; N-Acyl-L-homoserine lactone; 5'-S-Methyl-5'-thioinosine; gamma-L-Glutamyl-L-2-aminobutyrate; Ophthalmate; S-Methyl-1-thio-D-xylulose 5-phosphate

Name of this pathway: Cysteine and methionine metabolism - Ectothiorhodospira sp. BSL-9
KEGG pathway ebs00270
Class: Metabolism > Amino acid metabolism

Cysteine and methionine are sulfur-containing amino acids. Cysteine is synthesized from serine through different pathways in different organism groups. In bacteria and plants, cysteine is converted from serine (via acetylserine) by transfer of hydrogen sulfide. In animals, methionine-derived homocysteine is used as sulfur source and its condensation product with serine (cystathionine) is converted to cysteine. Cysteine is metabolized to pyruvate in multiple routes. Methionine is an essential amino acid, which animals cannot synthesize. In bacteria and plants, methionine is synthesized from aspartate. S-Adenosylmethionine (SAM), synthesized from methionine and ATP, is a methyl group donor in many important transfer reactions including DNA methylation for regulation of gene expression. SAM may also be used to regenerate methionine in the methionine salvage pathway.

[Related pathways]
Glycolysis / Gluconeogenesis; Alanine, aspartate and glutamate metabolism; Glycine, serine and threonine metabolism; Valine, leucine and isoleucine biosynthesis; Taurine and hypotaurine metabolism; Glutathione metabolism; Pyruvate metabolism; Propanoate metabolism; Pantothenate and CoA biosynthesis; Terpenoid backbone biosynthesis; Sulfur metabolism
